Protein lipoylation via endogenous pathway in Streptomyces violaceusniger Tu 4113

Class: Protein modification. Proteins placed by automatic annotation (unreviewed entries).

Sub-pathway: protein N(6)-(lipoyl)lysine from octanoyl-[acyl-carrier-protein]
Step 1 of 2: lipoyl(octanoyl) transferase (EC 2.3.1.181). Genes: lipB (Strvi_7269, G2P8R8)
  octanoyl-[ACP] + L-lysyl-[protein] = N(6)-octanoyl-L-lysyl-[protein] + holo-[ACP] + H(+) [RHEA:17665]
Step 2 of 2: lipoyl synthase (EC 2.8.1.8). Genes: lipA (Strvi_7270, G2P8R9)
  [[Fe-S] cluster scaffold protein carrying a second [4Fe-4S](2+) cluster] + N(6)-octanoyl-L-lysyl-[protein] + 2 oxidized [2Fe-2S]-[ferredoxin] + 2 S-adenosyl-L-methionine + 4 H(+) = [[Fe-S] cluster scaffold protein] + N(6)-[(R)-dihydrolipoyl]-L-lysyl-[protein] + 4 Fe(3+) + 2 hydrogen sulfide + 2 5'-deoxyadenosine + 2 L-methionine + 2 reduced [2Fe-2S]-[ferredoxin] [RHEA:16585]
